A KEGG organism pathway
Organism: Streptomyces tabacisoli (Prokaryotes > Bacteria > Actinomycetota > Streptomyces)
The steps and any description are KEGG's general ones. This genome's genes are matched to them by orthology.
Only part of this genome's gene assignments is listed here.

[Reactions]
- dTDP-glucose => dTDP-4-oxo-6-deoxy-D-glucose. dTDP-glucose <=> dTDP-4-oxo-6-deoxy-D-glucose + H2O (R06513, EC 4.2.1.46). Catalysed by dTDP-glucose 4,6-dehydratase: rfbB (ABII15_31670).

Name of this pathway: Acarbose and validamycin biosynthesis - Streptomyces tabacisoli
KEGG pathway stac00525
Class: Metabolism > Biosynthesis of other secondary metabolites
